AMP biosynthesis via de novo pathway in Cellulophaga fucicola

Class: Purine metabolism. Proteins placed by automatic annotation (unreviewed entries).

Sub-pathway: AMP from IMP
Step 1 of 2: adenylosuccinate synthase (EC 6.3.4.4). Genes: purA (SAMN05660313_01055, A0A1K1MYY3)
  IMP + L-aspartate + GTP = N(6)-(1,2-dicarboxyethyl)-AMP + GDP + phosphate + 2 H(+) [RHEA:15753]
Step 2 of 2: adenylosuccinate lyase (EC 4.3.2.2). Genes: SAMN05660313_00069 (A0A1K1LU19)
  N(6)-(1,2-dicarboxyethyl)-AMP = fumarate + AMP [RHEA:16853]
  (2S)-2-[5-amino-1-(5-phospho-beta-D-ribosyl)imidazole-4-carboxamido]succinate = 5-amino-1-(5-phospho-beta-D-ribosyl)imidazole-4-carboxamide + fumarate [RHEA:23920]
